Organism: Saccharomonospora marina XMU15. Proteins placed by automatic annotation (unreviewed entries).

Sub-pathway: phenylpyruvate from prephenate
Step 1 of 1: prephenate dehydratase (EC 4.2.1.51). Genes: SacmaDRAFT_0332 (H5X1B5)
  prephenate + H(+) = 3-phenylpyruvate + CO2 + H2O [RHEA:21648]

Pathway: L-phenylalanine biosynthesis (amino-acid biosynthesis) in Saccharomonospora marina XMU15.
